CTP biosynthesis via de novo pathway in Streptomyces antnestii

Class: Pyrimidine metabolism. Proteins placed by automatic annotation (unreviewed entries).

Sub-pathway: UDP from UMP (UMPK route)
Step 1 of 1: UMP kinase (EC 2.7.4.22). Genes: pyrH (EOT10_21595, A0A3S2YYN3)
  UMP + ATP = UDP + ADP [RHEA:24400]

Sub-pathway: CTP from UDP
Step 2 of 2: CTP synthase (glutamine hydrolyzing) (EC 6.3.4.2). Genes: pyrG (EOT10_12580, A0A3S2WJS9)
  UTP + L-glutamine + ATP + H2O = CTP + L-glutamate + ADP + phosphate + 2 H(+) [RHEA:26426]
  UTP + NH4(+) + ATP = CTP + ADP + phosphate + 2 H(+) [RHEA:16597]
  L-glutamine + H2O = L-glutamate + NH4(+) [RHEA:15889]
